A KEGG organism pathway
Organism: Pseudomonas avellanae (Prokaryotes > Bacteria > other Gammaproteobacteria > Pseudomonas)
Projected from a reference pathway through KEGG orthologs, so not all of it need apply to this organism.

Interactions and regulation (reference wiring, genes placed by orthology):
- Key: -> activation, -| inhibition, => induced expression, =| repressed expression, --- binding, -+- dissociation, ..> indirect effect, -/- lost interaction, ... state change.
- Sulfate/Thiosulfate is linked to the complex of BKM03_01800 [cysA] + cysW + cysT + BKM03_11040 [cysP] (relation type not given)
- Orthophosphate is linked to the complex of BKM03_12670 [pstB]/BKM03_29395 [pstB] + pstA + pstC/BKM03_29405 [pstC] + pstS/BKM03_15500 [pstS]/BKM03_29410 [pstS] (relation type not given)
- L-Lysine/L-Arginine/L-Ornithine is linked to the complex of BKM03_22455 [hisQ] + BKM03_22460 [hisM] + BKM03_22470 [hisP] (relation type not given)
- Orthophosphoric monoester is linked to the complex of phnC/BKM03_04620 [phnC] + phnE/BKM03_04615 [phnE] + phnD/BKM03_04625 [phnD] (relation type not given)
- L-Histidine is linked to the complex of BKM03_22470 [hisP] + BKM03_22455 [hisQ] + BKM03_22460 [hisM] + BKM03_22450 [hisJ] (relation type not given)
- Lipopolysaccharide is linked to the complex of BKM03_06245 [wzt]/BKM03_04095 [wzt] + BKM03_06240 [wzm]/BKM03_04090 [wzm] (relation type not given)
- Taurine is linked to the complex of BKM03_27970 [tauB] + BKM03_27975 [tauC] + tauA (relation type not given)
- Alkanesulfonate is linked to the complex of BKM03_27940 [ssuB] group (BKM03_27940 [ssuB], BKM03_20720 [ssuB], BKM03_15280 [ssuB], BKM03_27345 [ssuB]) + BKM03_27945 [ssuC] group (BKM03_27945 [ssuC], BKM03_20725 [ssuC], BKM03_15275 [ssuC], BKM03_27340 [ssuC]) + BKM03_01990 [ssuA] group (BKM03_01990 [ssuA], BKM03_27950 [ssuA], BKM03_20755 [ssuA], BKM03_15270 [ssuA], BKM03_17250 [ssuA], BKM03_20770 [ssuA], BKM03_27335 [ssuA], BKM03_17000 [ssuA]) (relation type not given)
- L-Glutamate/L-Aspartate is linked to the complex of BKM03_22640 [gltL] + BKM03_22630 [gltJ] + BKM03_22635 [gltK] + BKM03_22620 [gltI] (relation type not given)
- Fe3+ is linked to the complex of BKM03_22590 [afuC] + BKM03_01820 [afuB] + BKM03_01815 [afuA] (relation type not given)
- Molybdate is linked to the complex of modC + modB + modA/BKM03_12305 [modA] (relation type not given)
- L-Cystine is linked to the complex of BKM03_27260 [tcyC] + BKM03_27255 [tcyB] + BKM03_27250 [tcyA] (relation type not given)
- L-Amino acid is linked to the complex of glnQ + BKM03_07075 [aapM] + BKM03_07070 [aapQ] + BKM03_07065 [aapJ] (relation type not given)
- Lipoprotein is linked to the complex of lolD + BKM03_18860 [lolC_E_F]/BKM03_18870 [lolC_E_F] (relation type not given)
- Putrescine is linked to the complex of BKM03_27885 [potI] + BKM03_27895 [potG] + BKM03_15285 [potF]/BKM03_27900 [potF]/BKM03_27905 [potF] + BKM03_27890 [potH] (relation type not given)
- L-Arginine/L-Ornithine is linked to the complex of BKM03_20545 [aotP] + BKM03_20560 [aotQ] + BKM03_20555 [aotM] + BKM03_20565 [aotJ] (relation type not given)
- Lipopolysaccharide is linked to the complex of BKM03_24025 [lptB] + lptG + lptF (relation type not given)
- Heme is linked to the complex of BKM03_10985 [ccmA] + ccmB + BKM03_10995 [ccmC] (relation type not given)
- Maltose/Maltodextrin is linked to BKM03_05280 [malK]/BKM03_15720 [malK]/BKM03_07280 [msmX] (relation type not given)
- Betaine/Choline/L-Proline is linked to the complex of choV/BKM03_27740 [proV] + choW/BKM03_27735 [proW] + BKM03_00195 [proX] group (BKM03_00195 [proX], BKM03_02630 [proX], BKM03_21670 [proX], BKM03_21780 [proX], BKM03_27730 [proX]) (relation type not given)
- Betaine/Choline/L-Proline is linked to the complex of BKM03_24810 [opuA] + BKM03_24815 [opuBD]/BKM03_24825 [opuBD] + BKM03_24820 [opuC] (relation type not given)
- Galactose oligosaccharide/Cyclomaltodextrin/Maltodextrin is linked to BKM03_05280 [malK]/BKM03_15720 [malK]/BKM03_07280 [msmX] (relation type not given)
- L-Lysine/L-Arginine/L-Ornithine is linked to the complex of BKM03_28165 [putative lysine/arginine/ornithine/histidine/octopine transport system permease protein] + BKM03_28155 [putative lysine/arginine/ornithine/histidine/octopine transport system ATP-binding protein] + BKM03_28170 [putative lysine/arginine/ornithine/histidine/octopine transport system permease protein] + BKM03_28160 [putative lysine/arginine/ornithine/histidine/octopine transport system substrate-binding protein] (relation type not given)
- L-Valine/L-Leucine/L-Isoleucine is linked to the complex of BKM03_25855 [livF]/BKM03_22300 [livF]/BKM03_14000 [livF] + livG/BKM03_25860 [livG]/BKM03_13980 [livG] + livM/BKM03_25865 [livM]/BKM03_13990 [livM] + BKM03_22285 [livH]/BKM03_25870 [livH]/BKM03_13985 [livH] + BKM03_22280 [livK]/BKM03_25875 [livK]/BKM03_17265 [livK] (relation type not given)
- Melibiose/Raffinose/Isomaltotriose is linked to BKM03_07280 [msmX] (relation type not given)
- Mannitol/D-Sorbitol is linked to the complex of BKM03_05280 [malK]/BKM03_15720 [malK]/BKM03_07280 [msmX] + BKM03_15715 [smoG] + BKM03_15710 [smoF] + BKM03_02060 [smoE]/BKM03_15705 [smoE] (relation type not given)
- D-Methionine is linked to the complex of BKM03_27295 [metN]/BKM03_27685 [metN] + BKM03_27300 [metI]/BKM03_27680 [metI] + BKM03_27290 [metQ]/BKM03_27445 [metQ]/BKM03_27675 [metQ] (relation type not given)
- Urea is linked to the complex of urtE + urtD + urtC + urtB + urtA (relation type not given)
- Sucrose/Maltose/alpha,alpha-Trehalose is linked to BKM03_07280 [msmX] (relation type not given)
- Dipeptide/Heme/5-Aminolevulinate is linked to the complex of BKM03_24765 [dppF] + dppD + BKM03_24755 [dppC] + BKM03_24750 [dppB] + BKM03_24725 [dppA] group (BKM03_24725 [dppA], BKM03_24730 [dppA], BKM03_24735 [dppA], BKM03_24745 [dppA], BKM03_00650 [dppA]) (relation type not given)
- alpha,alpha-Trehalose/Maltose is linked to the complex of BKM03_05280 [malK]/BKM03_15720 [malK] + BKM03_05285 [thuG] + BKM03_05290 [thuF] + BKM03_05295 [thuE] (relation type not given)
- Cellobiose is linked to BKM03_07280 [msmX] (relation type not given)
- alpha-1,5-L-Arabinobiose/alpha-1,5-L-Arabinotriose/alpha-1,5-L-Arabinotetraose is linked to BKM03_07280 [msmX] (relation type not given)
- Chitobiose is linked to BKM03_07280 [msmX] (relation type not given)
- Fe(III)dicitrate is linked to the complex of fecB + BKM03_04360 [fecC] + BKM03_04350 [fecE] + fecD (relation type not given)
- Phospholipid is linked to the complex of BKM03_24000 [mlaF] + BKM03_23995 [mlaE] + BKM03_23985 [mlaC] + mlaD + BKM03_23980 [mlaB] (relation type not given)
- D-Glucose/D-Mannose is linked to the complex of BKM03_07280 [msmX] + BKM03_07275 [gtsC] + BKM03_07270 [gtsB] + BKM03_07265 [gtsA] (relation type not given)
- Adenosine/Inosine/Uridine is linked to the complex of BKM03_06660 [bmpA]/BKM03_04345 [bmpA]/BKM03_07630 [bmpA] + BKM03_04395 [nupC]/BKM03_07620 [nupC]/BKM03_06675 [nupC] + BKM03_06665 [nupA]/BKM03_07605 [nupA]/BKM03_04405 [nupA] + BKM03_06670 [nupB]/BKM03_07625 [nupB]/BKM03_04400 [nupB] (relation type not given)
- Zinc cation is linked to the complex of BKM03_18640 [znuC]/BKM03_27705 [znuC] + BKM03_18645 [znuB]/BKM03_27700 [znuB] + BKM03_18635 [znuA]/BKM03_27715 [znuA] (relation type not given)
- L-Arabinose is linked to the complex of araG + BKM03_16205 [araH] + BKM03_16215 [araF] (relation type not given)
- D-Xylose is linked to the complex of BKM03_13905 [xylG] + BKM03_13900 [xylH] + xylF (relation type not given)
- AI-2/D-Ribose/D-Xylose is linked to the complex of BKM03_05345 [rbsA] group (BKM03_05345 [rbsA], BKM03_17365 [rbsA], BKM03_17495 [rbsA], BKM03_13955 [rbsA], BKM03_20340 [rbsA]) + BKM03_13960 [rbsC] group (BKM03_13960 [rbsC], BKM03_13965 [rbsC], BKM03_17355 [rbsC], BKM03_17490 [rbsC], BKM03_20335 [rbsC], BKM03_05340 [rbsC]) + BKM03_05350 [rbsB] group (BKM03_05350 [rbsB], BKM03_13950 [rbsB], BKM03_17360 [rbsB], BKM03_17500 [rbsB], BKM03_20345 [rbsB]) (relation type not given)
- Xylitol is linked to the complex of BKM03_15035 [xltA] + BKM03_15040 [xltB] + BKM03_15045 [xltC] (relation type not given)
- sn-Glycerol 3-phosphate is linked to the complex of BKM03_03830 [ugpC] + BKM03_03835 [ugpE] + BKM03_03840 [ugpA] + BKM03_03845 [ugpB] (relation type not given)
- myo-Inositol is linked to the complex of BKM03_11800 [inositol transport system ATP-binding protein] + BKM03_11805 [inositol transport system permease protein] + BKM03_11795 [inositol transport system substrate-binding protein] (relation type not given)
- Glycerol is linked to the complex of BKM03_10370 [glpS] + BKM03_10385 [glpQ] + BKM03_10380 [glpP] + BKM03_10395 [glpV] + BKM03_10375 [glpT] (relation type not given)

Genes:
- BKM03_11040: sulfate ABC transporter substrate-binding protein [K02048]
- BKM03_01785: sulfate ABC transporter substrate-binding protein [K23163]
- cysT (BKM03_01790): sulfate ABC transporter permease subunit CysT [K02046]
- cysW (BKM03_01795): sulfate ABC transporter permease subunit CysW [K02047]
- BKM03_01800: sulfate/thiosulfate import ATP-binding protein CysA [K02045; EC 7.3.2.3]
- tauA (BKM03_27965): taurine ABC transporter substrate-binding protein [K15551]
- BKM03_27975: taurine ABC transporter permease TauC [K15552]
- BKM03_27970: taurine ABC transporter ATP-binding subunit [K10831; EC 7.6.2.7]
- BKM03_01990: aliphatic sulfonate ABC transporter substrate-binding protein [K15553]
- BKM03_27950: sulfonate ABC transporter substrate-binding protein [K15553]
- BKM03_20755: aliphatic sulfonate ABC transporter substrate-binding protein [K15553]
- BKM03_15270: aliphatic sulfonate ABC transporter substrate-binding protein [K15553]
- BKM03_17250: aliphatic sulfonate ABC transporter substrate-binding protein [K15553]
- BKM03_20770: aliphatic sulfonate ABC transporter substrate-binding protein [K15553]
- BKM03_27335: sulfonate ABC transporter substrate-binding protein [K15553]
- BKM03_17000: ABC transporter substrate-binding protein [K15553]
- BKM03_27945: aliphatic sulfonate ABC transporter permease SsuC [K15554]
- BKM03_20725: ABC transporter permease [K15554]
- BKM03_15275: ABC transporter permease [K15554]
- BKM03_27340: ABC transporter permease [K15554]
- BKM03_27940: aliphatic sulfonates ABC transporter ATP-binding protein [K15555; EC 7.6.2.14]
- BKM03_20720: ABC transporter ATP-binding protein [K15555; EC 7.6.2.14]
- BKM03_15280: ABC transporter ATP-binding protein [K15555; EC 7.6.2.14]
- BKM03_27345: ABC transporter ATP-binding protein [K15555; EC 7.6.2.14]
- BKM03_12305: molybdenum ABC transporter substrate-binding protein [K02020]
- modA (BKM03_14110): molybdate ABC transporter substrate-binding protein [K02020]
- modB (BKM03_14105): molybdate ABC transporter permease subunit [K02018]
- modC (BKM03_14100): molybdenum ABC transporter ATP-binding protein [K02017; EC 7.3.2.5]
- BKM03_01815: iron ABC transporter substrate-binding protein [K02012]
- BKM03_01820: iron ABC transporter permease [K02011]
- BKM03_22590: ABC transporter ATP-binding protein [K02010; EC 7.2.2.7]
- BKM03_15285: polyamine ABC transporter substrate-binding protein [K11073]
- BKM03_27900: polyamine ABC transporter substrate-binding protein [K11073]
- BKM03_27905: polyamine ABC transporter substrate-binding protein [K11073]
- BKM03_27885: putrescine ABC transporter permease PotI [K11074]
- BKM03_27890: putrescine ABC transporter permease [K11075]
- BKM03_27895: polyamine ABC transporter ATP-binding protein [K11076; EC 7.6.2.16]
- BKM03_00195: choline ABC transporter substrate-binding protein [K02002]
- BKM03_02630: choline ABC transporter substrate-binding protein [K02002]
- BKM03_21670: glycine/betaine ABC transporter substrate-binding protein [K02002]
- BKM03_21780: ABC transporter substrate-binding protein [K02002]
- BKM03_27730: histidine ABC transporter substrate-binding protein [K02002]
- choW (BKM03_02625): choline ABC transporter permease subunit [K02001]
- BKM03_27735: ABC transporter permease [K02001]
- choV (BKM03_02620): choline ABC transporter ATP-binding protein [K02000; EC 7.6.2.9]
- BKM03_27740: glycine betaine/L-proline ABC transporter ATP-binding protein [K02000; EC 7.6.2.9]
- BKM03_24820: glycine/betaine ABC transporter substrate-binding protein [K05845]
- BKM03_24815: ABC transporter permease [K05846]
- BKM03_24825: ABC transporter permease [K05846]
- BKM03_24810: ABC transporter ATP-binding protein [K05847; EC 7.6.2.9]
- BKM03_05280: ABC transporter ATP-binding protein [K10111; EC 7.5.2.-]
- BKM03_15720: ABC transporter ATP-binding protein [K10111; EC 7.5.2.-]
- BKM03_07280: ABC transporter ATP-binding protein [K10112; EC 7.5.2.-]
- BKM03_02060: sugar ABC transporter substrate-binding protein [K10227]
- BKM03_15705: sugar ABC transporter substrate-binding protein [K10227]
- BKM03_15710: sugar ABC transporter permease [K10228]
- BKM03_15715: carbohydrate ABC transporter permease [K10229]
- BKM03_05295: ABC transporter substrate-binding protein [K10236]
- BKM03_05290: sugar ABC transporter permease [K10237]
- BKM03_05285: carbohydrate ABC transporter permease [K10238]
- BKM03_23985: toluene tolerance protein [K07323]
- mlaD (BKM03_23990): outer membrane lipid asymmetry maintenance protein MlaD [K02067]
- BKM03_23995: ABC transporter permease [K02066]
- BKM03_23980: anti-anti-sigma factor [K07122]
- BKM03_24000: phospholipid ABC transporter ATP-binding protein MlaF [K02065]
- BKM03_06660: BMP family ABC transporter substrate-binding protein [K07335]
- BKM03_04345: BMP family ABC transporter substrate-binding protein [K07335]
- BKM03_07630: BMP family ABC transporter substrate-binding protein [K07335]
- BKM03_06670: ABC transporter permease [K23535]
- BKM03_07625: ABC transporter permease [K23535]
- BKM03_04400: ABC transporter permease [K23535]
- BKM03_04395: ABC transporter permease [K23536]
- BKM03_07620: ABC transporter permease [K23536]
- BKM03_06675: ABC transporter permease [K23536]
- BKM03_06665: ABC transporter ATP-binding protein [K23537]
- BKM03_07605: ABC transporter ATP-binding protein [K23537]
- BKM03_04405: ABC transporter ATP-binding protein [K23537]
- BKM03_07265: carbohydrate ABC transporter substrate-binding protein [K17315]
- BKM03_07270: sugar ABC transporter permease [K17316]
- BKM03_07275: carbohydrate ABC transporter permease [K17317]
- BKM03_05350: sugar ABC transporter substrate-binding protein [K10439]
- BKM03_13950: sugar ABC transporter substrate-binding protein [K10439]
- BKM03_17360: sugar ABC transporter substrate-binding protein [K10439]
- BKM03_17500: sugar ABC transporter substrate-binding protein [K10439]
- BKM03_20345: LacI family transcriptional regulator [K10439]
- BKM03_13960: ABC transporter permease [K10440]
- BKM03_13965: ABC transporter permease [K10440]
- BKM03_17355: ABC transporter permease [K10440]
- BKM03_17490: ABC transporter permease [K10440]
- BKM03_20335: ribose ABC transporter permease [K10440]
- BKM03_05340: ABC transporter permease [K10440]
- BKM03_05345: sugar ABC transporter ATP-binding protein [K10441; EC 7.5.2.7]
- BKM03_17365: sugar ABC transporter ATP-binding protein [K10441; EC 7.5.2.7]
- BKM03_17495: sugar ABC transporter ATP-binding protein [K10441; EC 7.5.2.7]
- BKM03_13955: sugar ABC transporter ATP-binding protein [K10441; EC 7.5.2.7]
- BKM03_20340: sugar ABC transporter ATP-binding protein [K10441; EC 7.5.2.7]
- BKM03_17475: D-ribose pyranase [K06726; EC 5.4.99.62]
- BKM03_16215: arabinose ABC transporter substrate-binding protein [K10537]
- BKM03_16205: L-arabinose ABC transporter permease AraH [K10538]
- araG (BKM03_16210): L-arabinose ABC transporter ATP-binding protein AraG [K10539; EC 7.5.2.12]
- xylF (BKM03_13910): D-xylose ABC transporter substrate-binding protein [K10543]
- BKM03_13900: sugar ABC transporter permease [K10544]
- BKM03_13905: D-xylose ABC transporter ATP-binding protein [K10545; EC 7.5.2.10]
- BKM03_15045: sugar ABC transporter substrate-binding protein [K17205]
- BKM03_15040: ABC transporter permease [K17206]
- BKM03_15035: sugar ABC transporter ATP-binding protein [K17207]
- BKM03_11795: rhizopine-binding protein [K17213]
- BKM03_11805: ABC transporter permease [K17214]
- BKM03_11800: sugar ABC transporter ATP-binding protein [K17215]
- BKM03_10395: carbohydrate ABC transporter substrate-binding protein [K17321]
- BKM03_10380: sugar ABC transporter permease [K17322]
- BKM03_10385: carbohydrate ABC transporter permease [K17323]
- BKM03_10370: ABC transporter ATP-binding protein [K17324]
- BKM03_10375: ABC transporter ATP-binding protein [K17325]
- BKM03_03845: glycerol-3-phosphate ABC transporter substrate-binding protein [K05813]
- BKM03_03840: sugar ABC transporter permease [K05814]
- BKM03_03835: ABC transporter permease [K05815]
- BKM03_03830: sn-glycerol-3-phosphate ABC transporter ATP-binding protein UgpC [K05816; EC 7.6.2.10]
- pstS (BKM03_12655): phosphate ABC transporter substrate-binding protein PstS [K02040]
- BKM03_15500: hypothetical protein [K02040]
- BKM03_29410: phosphate-binding protein [K02040]
- pstC (BKM03_12660): phosphate ABC transporter permease subunit PstC [K02037]
- BKM03_29405: phosphate ABC transporter permease [K02037]
- pstA (BKM03_12665): phosphate ABC transporter permease PtsA [K02038]
- pstA (BKM03_29400): phosphate ABC transporter permease PtsA [K02038]
- BKM03_12670: phosphate ABC transporter ATP-binding protein [K02036; EC 7.3.2.1]
- BKM03_29395: phosphate ABC transporter ATP-binding protein [K02036; EC 7.3.2.1]
- phnD (BKM03_16600): phosphonate ABC transporter substrate-binding protein [K02044]
- BKM03_04625: putative selenate ABC transporter substrate-binding protein [K02044]
- phnE (BKM03_16595): phosphonate ABC transporter, permease protein PhnE [K02042]
- phnE (BKM03_04610): phosphonate ABC transporter, permease protein PhnE [K02042]
- BKM03_04615: ABC transporter permease [K02042]
- phnC (BKM03_16605): phosphonate ABC transporter ATP-binding protein [K02041; EC 7.3.2.2]
- BKM03_04620: phosphonate ABC transporter [K02041; EC 7.3.2.2]
- BKM03_22460: histidine ABC transporter permease HisM [K10015]
- BKM03_22455: amino acid ABC transporter permease [K10016]
- BKM03_22470: histidine/lysine/arginine/ornithine ABC transporter ATP-binding protein [K10017; EC 7.4.2.1]
- BKM03_22450: ABC transporter substrate-binding protein [K10014]
- BKM03_22620: amino acid ABC transporter substrate-binding protein [K10001]
- BKM03_22635: amino acid ABC transporter permease [K10002]
- BKM03_22630: amino acid ABC transporter permease [K10003]
- BKM03_22640: amino acid ABC transporter ATP-binding protein [K10004; EC 7.4.2.1]
- BKM03_07065: amino acid ABC transporter substrate-binding protein [K09969]
- BKM03_07070: amino acid ABC transporter permease [K09970]
- BKM03_07075: amino acid ABC transporter permease [K09971]
- glnQ (BKM03_07080): amino acid ABC transporter ATP-binding protein [K09972; EC 7.4.2.1]
- BKM03_27250: cystine ABC transporter substrate-binding protein [K02424]
- BKM03_27255: amino acid ABC transporter permease [K10009]
- BKM03_27260: L-cystine ABC transporter ATP-binding protein YecC [K10010; EC 7.4.2.1]
- BKM03_20565: ABC transporter substrate-binding protein [K10022]
- BKM03_20555: amino acid ABC transporter permease [K10023]
- BKM03_20560: arginine ABC transporter permease ArtQ [K10024]
- BKM03_20545: histidine/lysine/arginine/ornithine ABC transporter ATP-binding protein HisP [K10025; EC 7.4.2.1]
- BKM03_28160: amino acid ABC transporter [K23055]
- BKM03_28165: ABC transporter permease [K23056]
- BKM03_28170: ABC transporter permease [K23057]
- BKM03_28155: ATP-binding protein [K23058; EC 7.4.2.1]
- BKM03_22280: branched-chain amino acid ABC transporter substrate-binding protein [K01999]
- BKM03_25875: branched-chain amino acid ABC transporter substrate-binding protein [K01999]
- BKM03_17265: amino acid ABC transporter substrate-binding protein [K01999]
- BKM03_22285: high-affinity branched-chain amino acid ABC transporter permease LivH [K01997]
- BKM03_25870: branched-chain amino acid ABC transporter permease [K01997]
- BKM03_13985: branched-chain amino acid ABC transporter permease [K01997]
- BKM03_25865: branched-chain amino acid ABC transporter permease [K01998]
- livM (BKM03_22290): high-affinity branched-chain amino acid ABC transporter permease LivM [K01998]
- BKM03_13990: branched-chain amino acid ABC transporter permease [K01998]
- livG (BKM03_22295): ABC transporter ATP-binding protein [K01995]
- BKM03_25860: ABC transporter ATP-binding protein [K01995]
- BKM03_13980: ABC transporter ATP-binding protein [K01995]
- BKM03_25855: ABC transporter ATP-binding protein [K01996]
- BKM03_22300: ABC transporter ATP-binding protein [K01996]
- BKM03_14000: ABC transporter ATP-binding protein [K01996]
- BKM03_27290: methionine ABC transporter substrate-binding protein [K02073]
- BKM03_27445: methionine ABC transporter substrate-binding protein [K02073]
- BKM03_27675: MetQ/NlpA family lipoprotein [K02073]
- BKM03_27300: ABC transporter permease [K02072]
- BKM03_27680: ABC transporter permease [K02072]
- BKM03_27295: methionine ABC transporter ATP-binding protein [K02071]
- BKM03_27685: methionine import ATP-binding protein MetN 2 [K02071]
- urtA (BKM03_25665): urea ABC transporter substrate-binding protein [K11959]
- urtA (BKM03_22050): urea ABC transporter substrate-binding protein [K11959]
- urtA (BKM03_17275): urea ABC transporter substrate-binding protein [K11959]
- urtB (BKM03_25670): urea ABC transporter permease subunit UrtB [K11960]
- urtB (BKM03_22045): urea ABC transporter permease subunit UrtB [K11960]
- urtB (BKM03_17280): urea ABC transporter permease subunit UrtB [K11960]
- urtC (BKM03_25675): urea ABC transporter permease subunit UrtC [K11961]
- urtC (BKM03_22040): urea ABC transporter permease subunit UrtC [K11961]
- urtC (BKM03_17285): urea ABC transporter permease subunit UrtC [K11961]
- urtD (BKM03_25680): urea ABC transporter ATP-binding protein UrtD [K11962]
- urtD (BKM03_22035): urea ABC transporter ATP-binding protein UrtD [K11962]
- urtD (BKM03_17290): urea ABC transporter ATP-binding protein UrtD [K11962]
- urtE (BKM03_25685): urea ABC transporter ATP-binding subunit UrtE [K11963]
- urtE (BKM03_22030): urea ABC transporter ATP-binding subunit UrtE [K11963]
- urtE (BKM03_17295): urea ABC transporter ATP-binding subunit UrtE [K11963]
- BKM03_24725: ABC transporter substrate-binding protein [K12368]
- BKM03_24730: ABC transporter substrate-binding protein [K12368]
- BKM03_24735: ABC transporter substrate-binding protein [K12368]
- BKM03_24745: ABC transporter substrate-binding protein [K12368]
- BKM03_00650: ABC transporter substrate-binding protein [K12368]
- BKM03_24750: peptide ABC transporter permease [K12369]
- BKM03_24755: dipeptide ABC transporter permease DppC [K12370]
- dppD (BKM03_24760): ABC transporter ATP-binding protein [K12371]
- BKM03_24765: ABC transporter ATP-binding protein [K12372]
- BKM03_01450: ABC transporter substrate-binding protein [K13893]
- BKM03_10480: ABC transporter substrate-binding protein [K13893]
- BKM03_10485: ABC transporter substrate-binding protein [K13893]
- BKM03_13815: ABC transporter substrate-binding protein [K13893]
- BKM03_01445: peptide ABC transporter permease [K13894]
- BKM03_10475: microcin ABC transporter permease [K13894]
- BKM03_13810: peptide ABC transporter permease [K13894]
- BKM03_01440: ABC transporter permease [K13895]
- BKM03_10470: ABC transporter permease [K13895]
- BKM03_13805: ABC transporter permease [K13895]
- BKM03_01435: ABC transporter ATP-binding protein [K13896]
- BKM03_10465: ABC transporter ATP-binding protein [K13896]
- BKM03_13800: ABC transporter ATP-binding protein [K13896]
- fecB (BKM03_04365): Fe(3+)-dicitrate ABC transporter substrate-binding protein FecB [K23181]
- fecD (BKM03_04355): iron-dicitrate transporter subunit FecD [K23182]
- BKM03_04360: iron ABC transporter [K23183]
- BKM03_04350: ferric citrate ABC transporter ATP-binding protein FecE [K23184; EC 7.2.2.18]
- BKM03_18635: ABC transporter substrate-binding protein [K09815]
- BKM03_27715: zinc ABC transporter substrate-binding protein [K09815]
- BKM03_18645: metal ABC transporter permease [K09816]
- BKM03_27700: zinc ABC transporter permease [K09816]
- BKM03_18640: metal ABC transporter ATP-binding protein [K09817; EC 7.2.2.20]
- BKM03_27705: zinc ABC transporter ATP-binding protein ZnuC [K09817; EC 7.2.2.20]
- BKM03_06240: ABC transporter permease [K09690]
- BKM03_04090: ABC transporter permease [K09690]
- BKM03_06245: ABC transporter ATP-binding protein [K09691; EC 7.5.2.14]
- BKM03_04095: ABC transporter ATP-binding protein [K09691; EC 7.5.2.14]
- BKM03_18860: lipoprotein-releasing system transmembrane subunit LolC [K09808]
- BKM03_18870: lipoprotein-releasing system transmembrane subunit LolC [K09808]
- lolD (BKM03_18865): lipoprotein-releasing ABC transporter ATP-binding protein LolD [K09810; EC 7.6.2.-]
- ccmD (BKM03_11000): heme exporter CcmD [K02196]
- BKM03_10995: heme ABC transporter permease [K02195]
- ccmB (BKM03_10990): heme exporter protein CcmB [K02194]
- BKM03_10985: cytochrome c biogenesis heme-transporting ATPase CcmA [K02193; EC 7.6.2.5]
- lptF (BKM03_07160): LPS export ABC transporter permease LptF [K07091]
- lptG (BKM03_07165): LPS export ABC transporter permease LptG [K11720]
- BKM03_24025: LPS export ABC transporter ATP-binding protein [K06861; EC 7.5.2.5]
- BKM03_02440: cell division protein FtsX [K09811]
- ftsE (BKM03_02435): cell division ATP-binding protein FtsE [K09812]
- BKM03_16360: ABC transporter ATP-binding protein [K14698; EC 7.-.-.-]
- BKM03_16365: ABC transporter ATP-binding protein [K14699; EC 7.-.-.-]
- msbA (BKM03_26205): lipid A export permease/ATP-binding protein MsbA [K11085; EC 7.5.2.6]
- BKM03_22190: ABC transporter ATP-binding protein [K18893]
- BKM03_13680: ABC transporter ATP-binding protein [K18893]
- BKM03_12350: type I secretion system permease/ATPase [K12536]
- BKM03_14970: MacB family efflux pump subunit [K05685; EC 7.6.2.-]
- BKM03_18510: MacB family efflux pump subunit [K05685; EC 7.6.2.-]
- BKM03_18560: cyclic peptide export ABC transporter [K06160]
- BKM03_24695: ABC transporter ATP-binding protein/permease [K02471]

Name of this pathway: ABC transporters - Pseudomonas avellanae
KEGG pathway pavl02010
Class: Environmental Information Processing > Membrane transport

The ATP-binding cassette (ABC) transporters form one of the largest known protein families, and are widespread in bacteria, archaea, and eukaryotes. They couple ATP hydrolysis to active transport of a wide variety of substrates such as ions, sugars, lipids, sterols, peptides, proteins, and drugs. The structure of a prokaryotic ABC transporter usually consists of three components; typically two integral membrane proteins each having six transmembrane segments, two peripheral proteins that bind and hydrolyze ATP, and a periplasmic (or lipoprotein) substrate-binding protein. Many of the genes for the three components form operons as in fact observed in many bacterial and archaeal genomes. On the other hand, in a typical eukaryotic ABC transporter, the membrane spanning protein and the ATP-binding protein are fused, forming a multi-domain protein with the membrane-spanning domain (MSD) and the nucleotide-binding domain (NBD).
